One subsystem of EMBL GEMs Mycobacterium salmoniphilum D16Q15, a genome-scale metabolic model of Mycobacterium salmoniphilum D16Q15: 5 reactions and 1 gene.
The model file names no subsystems; reactions are grouped by the subsystem or pathway that their identifiers have in BiGG, VMH, KEGG or MetaCyc, so a group may be only a fragment of its pathway.

- Flavin adenine dinucleotide reduced + O2 + 4-Hydroxyphenylacetate => Flavin adenine dinucleotide oxidized + H2O + 3-4-Dihydroxyphenylacetate in the cytosol. 4 hydroxyphenylacetate 3 monooxygenase FADH2 (EC 1.14.14.9), no gene assigned.
- O2 + 3-4-Dihydroxyphenylacetate => H+ + 2-Hydroxy-5-carboxymethylmuconate-Semialdehyde in the cytosol. 3 4 dihydroxyphenylacetate 2 3 dioxygenase (EC 1.13.11.15), no gene assigned.
- H2O + Nicotinamide adenine dinucleotide + 2-Hydroxy-5-carboxymethylmuconate-Semialdehyde => 2 H+ + Nicotinamide adenine dinucleotide - reduced + 5-Carboxymethyl-2-hydroxymuconate in the cytosol. 4 carboxy 2 hydroxymuconate 6 semialdehyde dehydrogenase (EC 1.2.1.60), no gene assigned.
- 5-Carboxymethyl-2-hydroxymuconate => 5-Carboxy-2-oxohept-3-enedioate in the cytosol. 5 carboxymethyl 2 hydroxymuconate delta isomerase (EC 5.3.3.10), no gene assigned.
- H+ + 5-Carboxy-2-oxohept-3-enedioate => CO2 + 2-Hydroxyhepta-2-4-dienedioate in the cytosol. 5 carboxy 2 oxohept 3 enedioate decarboxylation, encoded by WP_078323972.1.

Subsystem: 4 hydroxyphenylacetate catabolism